Protein glycosylation in Fischerella major NIES-592

Class: Protein modification. Proteins placed by automatic annotation (unreviewed entries).

Other members. Genes: NIES592_10925 (A0A1U7GZB8)
